L-lysine biosynthesis via DAP pathway in Mangrovimonas yunxiaonensis

Class: Amino-acid biosynthesis. Proteins placed by automatic annotation (unreviewed entries).

Sub-pathway: (S)-tetrahydrodipicolinate from L-aspartate
Step 1 of 4: aspartate kinase (EC 2.7.2.4). Genes: IA57_06480 (A0A084TL85), IA57_03895 (A0A084TMS7)
  L-aspartate + ATP = 4-phospho-L-aspartate + ADP [RHEA:23776]
Step 1 of 4: aspartate kinase (EC 2.7.2.4); homoserine dehydrogenase (EC 1.1.1.3). Genes: IA57_02650 (A0A084TM57)
  L-aspartate + ATP = 4-phospho-L-aspartate + ADP [RHEA:23776]
  L-homoserine + NAD(+) = L-aspartate 4-semialdehyde + NADH + H(+) [RHEA:15757]
  L-homoserine + NADP(+) = L-aspartate 4-semialdehyde + NADPH + H(+) [RHEA:15761]
Step 2 of 4: aspartate-semialdehyde dehydrogenase (EC 1.2.1.11). Genes: asd (IA57_05665, A0A084TKT1)
  L-aspartate 4-semialdehyde + phosphate + NADP(+) = 4-phospho-L-aspartate + NADPH + H(+) [RHEA:24284]
Step 3 of 4: 4-hydroxy-tetrahydrodipicolinate synthase (EC 4.3.3.7). Genes: dapA (IA57_00450, A0A084TN61)
  L-aspartate 4-semialdehyde + pyruvate = (2S,4S)-4-hydroxy-2,3,4,5-tetrahydrodipicolinate + H2O + H(+) [RHEA:34171]
Step 4 of 4: 4-hydroxy-tetrahydrodipicolinate reductase (EC 1.17.1.8). Genes: dapB (IA57_01370, A0A084TNM9)
  (S)-2,3,4,5-tetrahydrodipicolinate + NAD(+) + H2O = (2S,4S)-4-hydroxy-2,3,4,5-tetrahydrodipicolinate + NADH + H(+) [RHEA:35323]
  (S)-2,3,4,5-tetrahydrodipicolinate + NADP(+) + H2O = (2S,4S)-4-hydroxy-2,3,4,5-tetrahydrodipicolinate + NADPH + H(+) [RHEA:35331]

Sub-pathway: DL-2,6-diaminopimelate from LL-2,6-diaminopimelate
Step 1 of 1: diaminopimelate epimerase (EC 5.1.1.7). Genes: dapF (IA57_00595, A0A084TN89)
  (2S,6S)-2,6-diaminopimelate = meso-2,6-diaminopimelate [RHEA:15393]

Sub-pathway: L-lysine from DL-2,6-diaminopimelate
Step 1 of 1: diaminopimelate decarboxylase (EC 4.1.1.20). Genes: lysA (IA57_08680, A0A084TIK4)
  meso-2,6-diaminopimelate + H(+) = L-lysine + CO2 [RHEA:15101]
